Organism: Phyllostachys edulis
Source: MapMan bin assignment (PLAZA 5.0)

Genes assigned to this bin (2):
- PH02Gene09877
- PH02Gene27805

MapMan bin: Protein biosynthesis > organelle machinery > mitochondrial ribosome > large ribosomal subunit proteome > component mtRPL24
Identifier: 17.7.1.1.23
Parent bin: Protein biosynthesis > organelle machinery > mitochondrial ribosome > large ribosomal subunit proteome
